Mt-nd1
Organism: Rattus norvegicus (translated from human by orthology)
Identifier: P03889
Protein name: NADH-ubiquinone oxidoreductase chain 1

Regulation collected from pathway and interaction resources:
A6HPG9 acts on Mt-nd1 [ACSN, HINT; PMID 15526035, 16200211, 16218961, 17344420, 20025615, 20816094, 17557076]
Binding partners, no direction known: Nampt [Lit-BM-17, SPIKE; PMID 18486613]